Pyridoxal 5'-phosphate salvage in Iningainema tapete BLCC-T55

Class: Cofactor metabolism. Proteins placed by automatic annotation (unreviewed entries).

Sub-pathway: pyridoxal 5'-phosphate from pyridoxine 5'-phosphate
Step 1 of 1: pyridoxal 5'-phosphate synthase (EC 1.4.3.5). Genes: pdxH (ICL16_15745, A0A8J6XIP1)
  pyridoxine 5'-phosphate + O2 = pyridoxal 5'-phosphate + H2O2 [RHEA:15149]
  pyridoxamine 5'-phosphate + O2 + H2O = pyridoxal 5'-phosphate + H2O2 + NH4(+) [RHEA:15817]
